Protein biosynthesis > aminoacyl-tRNA synthetase activities > tryptophan-tRNA ligase
Cardamine hirsuta, MapMan bin assignment (PLAZA 5.0)

Identifier: 17.2.20
Parent bin: Protein biosynthesis > aminoacyl-tRNA synthetase activities

Genes assigned to this bin (4):
CARHR060040 CARHR078780 CARHR078790 CARHR115390
